Organism: Flavisolibacter ginsengisoli DSM 18119. Proteins placed by automatic annotation (unreviewed entries).

Sub-pathway: D-ribose 5-phosphate from D-ribulose 5-phosphate (non-oxidative stage)
Step 1 of 1: ribose-5-phosphate isomerase (EC 5.3.1.6). Genes: rpiA (SAMN02745131_00566, A0A1M4U978)
  aldehydo-D-ribose 5-phosphate = D-ribulose 5-phosphate [RHEA:14657]

Sub-pathway: D-ribulose 5-phosphate from D-glucose 6-phosphate (oxidative stage)
Step 1 of 3: glucose-6-phosphate dehydrogenase (NADP(+)) (EC 1.1.1.49); glucose-6-phosphate dehydrogenase [NAD(P)(+)] (EC 1.1.1.363). Genes: zwf (SAMN02745131_03860, A0A1M5FKB3)
  D-glucose 6-phosphate + NADP(+) = 6-phospho-D-glucono-1,5-lactone + NADPH + H(+) [RHEA:15841]
Step 3 of 3: phosphogluconate dehydrogenase (NADP(+)-dependent, decarboxylating) (EC 1.1.1.44). Genes: SAMN02745131_03861 (A0A1M5FKF1)
  6-phospho-D-gluconate + NADP(+) = D-ribulose 5-phosphate + CO2 + NADPH [RHEA:10116]

Pathway: pentose phosphate pathway (carbohydrate degradation) in Flavisolibacter ginsengisoli DSM 18119.
